AGORA2 Faecalibacterium cf prausnitzii KLE1255: Exchange/demand reaction
Organism: Faecalibacterium cf prausnitzii KLE1255
469 reactions and 113 genes.

1. Demand for ATP, Cytosolic
   ATP + Water → ADP + proton + hydrogenphosphate  (cytosol)

2. DNA replication
   → DNA replication  (cytosol)
   Genes: (748224.3.peg.1 and 748224.3.peg.1084 and 748224.3.peg.2 and 748224.3.peg.41 and 748224.3.peg.44 and 748224.3.peg.55 and 748224.3.peg.605) or (748224.3.peg.1050 and 748224.3.peg.1051 and 748224.3.peg.2054 and 748224.3.peg.2625) or 748224.3.peg.1173 or 748224.3.peg.1257 or (748224.3.peg.1276 and 748224.3.peg.821) or (748224.3.peg.1470 and 748224.3.peg.2058) or 748224.3.peg.2270 or (748224.3.peg.2310 and 748224.3.peg.2311 and 748224.3.peg.2430) or 748224.3.peg.2460 or (748224.3.peg.2574 and 748224.3.peg.526) or 748224.3.peg.2597 or (748224.3.peg.2750 and 748224.3.peg.905) or 748224.3.peg.776 or 748224.3.peg.800

3. Protein biosynthesis
   → Protein biosynthesis  (cytosol)
   Genes: 748224.3.peg.1036 and 748224.3.peg.1219 and 748224.3.peg.1229 and 748224.3.peg.1299 and 748224.3.peg.1655 and 748224.3.peg.1658 and 748224.3.peg.1786 and 748224.3.peg.1897 and 748224.3.peg.1903 and 748224.3.peg.1907 and 748224.3.peg.1911 and 748224.3.peg.1912 and 748224.3.peg.1913 and 748224.3.peg.194 and 748224.3.peg.1999 and 748224.3.peg.2044 and 748224.3.peg.2045 and 748224.3.peg.2061 and 748224.3.peg.2062 and 748224.3.peg.2138 and 748224.3.peg.2215 and 748224.3.peg.2296 and 748224.3.peg.2337 and 748224.3.peg.2478 and 748224.3.peg.2479 and 748224.3.peg.2503 and 748224.3.peg.2504 and 748224.3.peg.2592 and 748224.3.peg.264 and 748224.3.peg.266 and 748224.3.peg.267 and 748224.3.peg.268 and 748224.3.peg.269 and 748224.3.peg.275 and 748224.3.peg.277 and 748224.3.peg.278 and 748224.3.peg.279 and 748224.3.peg.281 and 748224.3.peg.282 and 748224.3.peg.283 and 748224.3.peg.284 and 748224.3.peg.285 and 748224.3.peg.286 and 748224.3.peg.287 and 748224.3.peg.288 and 748224.3.peg.289 and 748224.3.peg.290 and 748224.3.peg.291 and 748224.3.peg.292 and 748224.3.peg.293 and 748224.3.peg.294 and 748224.3.peg.295 and 748224.3.peg.296 and 748224.3.peg.336 and 748224.3.peg.337 and 748224.3.peg.377 and 748224.3.peg.385 and 748224.3.peg.525 and 748224.3.peg.527 and 748224.3.peg.56 and 748224.3.peg.61 and 748224.3.peg.704 and 748224.3.peg.732 and 748224.3.peg.734 and 748224.3.peg.79 and 748224.3.peg.804 and 748224.3.peg.805 and 748224.3.peg.823 and 748224.3.peg.842 and 748224.3.peg.885

4. RNA transcription
   → RNA transcription  (cytosol)
   Genes: 748224.3.peg.1070 and 748224.3.peg.1071 and 748224.3.peg.1996 and 748224.3.peg.2026 and 748224.3.peg.2055 and 748224.3.peg.2316 and 748224.3.peg.238 and 748224.3.peg.265 and 748224.3.peg.2772 and 748224.3.peg.57 and 748224.3.peg.727 and 748224.3.peg.801 and 748224.3.peg.802 and 748224.3.peg.803

Boundary reactions, cytosol, leaves the system: Hydroquinone; Sodium; Biotin; cardiolipin (tetratetradecanoyl, n-C14:0); cardiolipin (tetrahexadecanoyl, n-C16:0); cardiolipin (tetraoctadecanoyl, n-C18:0); cardiolipin (14-methyl-pentadecanoyl, iso-C16); teichuronic acid (GlcA + GalNac, 45 repeating unit).

Boundary reactions, cytosol, both ways: 4,5-dihydroxy-2,3-pentanedione; Produced biomass; Peptidoglycan polymer (n-1 subunits).

Boundary reactions, extracellular space, both ways: 12-Dehydrocholate; 1-hydroxy S-ibuprofen; 1-hydroxy S-ibuprofen-glucuronide; 1-OH-midazolam-glucuronide; 1-OH-midazolam; 2-hydroxy-atorvastatin-acid / ortho-hydroxy-atorvastatin acid; 2-hydroxy-atorvastatin-acyl-glucuronide; 2-hydroxy-atorvastatin-lactone / ortho-hydroxy-atorvastatin lactone; 2-hydroxy-atorvastatin-lactone-glucuronide; 2-hydroxy-S-ibuprofen; 2-hydroxy S-ibuprofen-glucuronide; 2-Hydroxycarbamazepine; 2-Hydroxy Carbamazepine Glucuronide; 2-Hydroxymetronidazole; 2-Hydroxymetronidazole Glucuronide; 3-hydroxy S-ibuprofen; 3-hydroxy S-ibuprofen-glucuronide; 3-methoxy-acetaminophen; 3-Hydroxycarbamazepine; 3-Hydroxy Carbamazepine Glucuronide; 3-Hydroxydesloratadine; 3-Hydroxydesloratadine Glucuronide; 3-Hydroxy N-Desethylamiodarone (3-Hydroxy_MDEA) (M8); 3-Hydroxy N-Desethylamiodarone Glucuronide (3-Hydroxy_MDEA_Glc) (M15); 3-Hydroxymorphinan; 3-Hydroxymorphinan O-Glucuronide; 4-Dehydroxytempol; 4-Dehydroxytempol 1-O-Glucuronide; 4-OH-midazolam-glucuronide; 4-Hydroxydiclofenac; 4-Hydroxydiclofenac Glucuronide; 4-Hydroxybenzyl Ketoprofen; 4-Hydroxybenzyl Ketoprofen Glucuronide; 4-Hydroxy Levamisole (M1); 4-Hydroxy Levamisole Glucuronide; 4-Hydroxymethamphetamine; 4-Hydroxymethamphetamine Glucuronide; 4-Hydroxypropanolol; 4-Hydroxypropranolol Glucuronide; 4-Hydroxytriazolam; 4-Hydroxy Triazolam Glucuronide; 4-Hydroxyvoriconazole; 4-Hydroxyvoriconazole Glucuronide; 4-OH-midazolam; 5-Hydroxy-Sulfapyridine; 5-Hydroxy-Sulfapyridine-O-Glucuronide; 5-hydroxy-fluvastatin; 5-hydroxy-fluvastatin-glucuronide; 6-beta-OH-gliclazide; 6-beta-OH-gliclazide-glucuronide; 6-hydroxy-fluvastatin; 6-hydroxy-fluvastatin-glucuronide; 7-Aminoclonazepam; 7-beta-OH-gliclazide; 7-beta-OH-gliclazide-glucuronide; 7-hydroxy-Efavirenz; 7-hydroxy-Efavirenz Glucuronide; 8,14-Dihydroxyefavirenz; 8,14-Dihydroxyefavirenz Glucuronide; 8-hydroxy-Efavirenz; 8-hydroxy-Efavirenz Glucuronide; L-cysteate(1-); L-cystine; N-Hydroxylated Phenacetin; N-Hydroxylated Phenacetin Glucuronide; R-6-Hydroxywarfarin; R-6-Hydroxywarfarin Glucuronate; R-7-Hydroxywarfarin; R-7-Hydroxy Warfarin Glucuronate; R-8-Hydroxywarfarin; R-8-Hydroxywarfarin Glucuronate; S-4-Hydroxywarfarin; S-4-Hydroxywarfarin Glucuronate; S-6-Hydroxywarfarin; S-6-Hydroxywarfarin Glucuronate; Acetate; Acetyl 4-Aminobenzoylglycine; Acetyl 4-Aminobenzoylglycine Glucuronide; N-acetyl-D-glucosamine; acetaminophen/ paracetamol; Acetaminophen Glucuronide; Acetaminophen glucuronide; Adenine; Adenosylcobalamin; L-alanine; L-alanyl-L-aspartate; L-alanyl-L-glutamine; L-alanyl-L-glutamate; L-alanylglycine; L-alanyl-L-histidine; L-alanyl-L-leucine; L-alanyl-L-threonine; 4-Hydroxyalprazolam; 4-Hydroxyalprazolam Glucuronide; Alpha-Hydroxyalprazolam; Alpha-Hydroxyalprazolam Glucuronide; Desmethylalfentanil (AM14); Desmethylalfentanil Glucuronide (AM14 Glucuronide); AM1c (cyclosporine); AM1c-glucuronide (cyclosporine); N-(4-Hydroxyphenyl)Propanamide (AM5); N-(4-Hydroxyphenyl)Propanamide Glucuronide (AM5 Glucuronide); Desmethylnoralfentanil (AM6); Desmethylnoralfentanil Glucuronide (AM6 Glucuronide); Amiodarone; Carboxylamiodarone (M12); Carboxylamiodarone Glucuronide (M19); Amiodarone Glucuronide (M16); 4-Aminobenzoylglycine; 4-Aminobenzoylglycine Glucuronide; Oxidation Product Of M3 M6; Amantadine M6 Glucuronide; 7-Amino Nitrozepam; L-arabinose; Arbutin; L-arginine; L-asparagine; arsenite; arsenate; atorvastatin-acid; atorvastatin-acyl-glucuronide / G2; atorvastatin-ether-glucuronide -G1; atorvastatin-lactone; atorvastatin-lactone-ether-glucuronide / G3; (Bis-(P-Hydroxyphenyl)-Pyridyl-2-Methane; Bis-(P-Hydroxy-Phenyl)-Pyridyl-2-Methane Glucuronide; BILR 355; BILR M10; BILR M12; BILR M14; BILR M15; BILR M16; BILR M7; Bosentan; Bosentan Glucuronide; Biotin; Butyrate; butanesulfonate; benzoate; Benzoic Acid Glucuronide; calcium(2+); S-carboxy ibuprofen; S-carboxy ibuprofen glucuronide; Cob(I)alamin; Cob(II)alamin; Carbamazepine; Carbamazepine Glucuronide; Cadmium; CD6168; CD6168 Glucuronide.

Boundary reactions, extracellular space, both ways: L-cysteinylglycine; Chloramphenicol; Chloramphenicol 3-Glucuronide; Cholate; Chloride; Celecoxib; Carboxycelecoxib; Carboxycelecoxib Glucuronide; Celecoxib Glucuronide; Clopidogrel Carboxylic Acid; Clopidogrel Acyl-Beta-D-Glucuronide; Carbon dioxide; Co2+; chromate; cerivastatin-M1; cerivastatin-M23; Cu2+; cerivastatin-M1-glucuronide; cerivastatin-M23-glucuronide; L-cysteine; Clonazepam; Deaminated Amiodarone (M5); Deaminated Amiodarone Glucuronide (M14); Diclofenac; Diclofenac Acyl Glucuronide; Di-N-Desethylamiodarone (DDEA); Di-N-Desethylamiodarone Glucuronide Conjugate (DDEA_Glc); Desmethylastemizole; Desmethylastemozole Glucuronide; Gemcitabine; 2,2-Difluorodeoxyuridine; Digoxin; Digoxin 16-Glucuronide; Deleobuvir; Deleobuvir Glucuronide; 5-O-Desmethyl Donepezil; 6-O-Desmethyldonepezil; Donepezil Metabolite M11; Donepezil Metabolite M12; Donepezil Metabolite M13; Donepezil Metabolite M14; Donepezil Metabolite M9; Etravarine Dihydroxylated (M4, M5, M6); Etravarine Dihydroxylated Glucuronide; Dihydroxyvoriconazole; Dihydroxyvoriconazole Glucuronide; Dextrorphan; Dextrorphan O-Glucuronide; Efavirenz; Efavirenz Glucuronide; Eltrombopag; Eltrombopag Glucuronide (M2); Eltrombopag M3 (Glucuronide Conjugate); Eltrombopag M4 (Glucuronide Conjugate); Estradiol c; 17beta-estradiol 3-glucosiduronic acid; Estriol c; 16-Glucuronide-estriol; Estrone cytosol; estrone 3-glucosiduronic acid; ethanesulfonate; Ezetimibe; Ezetimibe Glucuronide; Fe2+; Fe3+; Folate; Formate; D-Fructose; Fumarate; fluvastatin; fluvstatin-glucuronide; des-isopropyl-dihydro-fluvastatin-tetranor; des-isopropyl-dihydro-fluvastatin-tetranor-glucuronide; D-Galactose; glucuronide-conjugate of 3-methoxy-acetaminophen; D-glucose; D-glucuronate; Galantamine; Galantamine Glucuronide; L-glutamate; Glycine; Glycyl-L-asparagine; Glycyl-L-aspartate; Gly-Cys; Glycyl-L-glutamine; Glycyl-L-glutamate; Glycylleucine; Glycyl-L-methionine; Glycylphenylalanine; Glycylproline; Glycyl-L-tyrosine; Gemfibrozil; Gemfibrozil 1-O-Beta-Glucuronide; Gemfibrozil M1 (4-Ring Hydroxylated Metabolite); Gemfibrozil M2 (Benzyl Alcohol Metabolite); Gemfibrozil M3 (Benzoic Acid Metabolite); M3 Glucuronide; M2 Glucuronide; M1 Glucuronide; glucuronide-thiomethyl-acetaminophen conjugate; Oxidized glutathione; Reduced glutathione; proton; Water; Hydrogen sulfide; hexanesulfonate; Hg2+; L-histidine; Hesperetin; Hesperetin 3,7-Diglucuronide; Hesperetin 3-O-Glucuronide (Aglycone Of Hesperidin); Hesperetin 3-O-Sulfate; Hesperetin 3-O-Glucuronide 7-Sulfate; Hesperetin 7-O-Glucuronide (Aglycone Of Hesperidin); Hesperetin 7-O-Sulfate; Hesperetin 7-O-Glucuronide 3-Sulfate; Hypoxanthine; ibuprofen-S; ibuprofen acyl glucuronide; L-isoleucine; Indomethacin; Indomethacin Glucuronide; Indinavir; Indanyl Glucuronide M1; Isethionic acid; Isosorbide 5-Mononitrate; Isosorbide 5-Mononitrate 2-Beta-D-Glucuronide; potassium; Kestose (2 fru, 1 glc inulin-type fructo-oligosaccharide); Kestopentaose (4 fru, 1 glc inulin-type fructo-oligosaccharide); Kestotetraose (3 fru, 1 glc inulin-type fructo-oligosaccharide); Ketoprofen (2-(3-Benzoylphenyl)Propionic Acid); Ketoprofen Glucuronide; D-lactate; Lactulose; L-leucine; Losartan-E3174/ losartan-M6; Losartan; Losartan-N1-glucuronide; Losartan-M4 (glucuronide derivative); Losartan-N2-glucuronide / Losartan-M7; L-lysine; Maltose; Maltohexaose; maltotriose; Midazolam; Midazolam Glucuronide; Midazolam-Glucuronide; D-Methionine; L-methionine.

Boundary reactions, extracellular space, both ways: L-methionyl-L-alanine; L-Methionine Sulfoxide; magnesium; Misonidazole; Misonidazole Glucuronide; methylammonium; Mn2+; 3-(n-Morpholino)Propanesulfonic Acid; Menaquinone 8; Morphine; Morphine 3-Glucuronide; Morphine 6-Glucuronide; methanesulfonate; Metronidazole; Metronidazole Beta-D-Glucuronide; Sodium; Nicotinate; Nitrosochloramphenicol; Ammonium; Nitrate; Nisoldipine (M5); Nisoldipine (M5) Glucuronide; Norverapamil; Norverapamil Glucuronide; Nitrazepam, Benzalin, Neozepam; O2; O-Desmethylepigalantamine; O-Desmethylepigalantamine Glucuronide; O-Desmethylgalantamine; O-Desmethylgalantamine Glucuronide; Etravarine Monohydroxylated (M1, M2, M3); Etravarine Monohydroxylated Glucuronide (M7); P-Hydroxyphenobarbital; Phenobarbital O-Glucuronide; Orotate; Lead; L-phenylalanine; p-hydroxyphenylpropionic acid; 3-(3-Hydroxyphenyl)Propionate Glucuronide; Phenacetin Glucuronide; hydrogenphosphate; (R)-Pantothenate; L-proline; Probenecid; Probenecid Acyl Beta-D-Glucuronide; Prontosil; Prontosil Glucuronide; Propranolol; Propranolol Glucuronide; Paroxetine Mi; Paroxetine Mii; Paroxetine Mii Glucuronide; Paroxetine Mi Glucuronide; Putrescine; pitavastatin; pitavastatin-glucuronide; pravastatin; pravastatin glucuronide; Pyridoxal; Pyridoxine; Pyruvate; R406; Lactam N-Glucuronide Of R406; R529; Glucuronide R529; R788 (Fostamatinib); Reduced riboflavin; Regorafenib; regorafenib-N-ß-glucuronide; Repaglinide; Repaglinide Acyl-Beta-D-Glucuronide; Riboflavin; SKF 104557 (N-Despropyl Ropinirole); SKF 104557 Carbamyl Glucuronide; SKF 96990; SKF 96990 Glucuronide; Hydroxy Ropinirole; SKF 89124 Glucuronide; rosuvastatin; rosuvastatin-glucuronide; Salicin; Sb-611855 (Intermediate Of M3); Sb_Y (Intermediate Of M4); SCH 488128; SCH 57871; SCH 57871 Glucuronide; L-serine; Nw 1689 (N-Dealkylated Safinamide); Nw 1689 Acyl Glucuronide; Sulfathiazole; Sulfathiazole Glucuronide; simvastatin-acyl-glucuronide; 2-Sulfamoylacetylphenol; 2-Sulfamoylacetylphenol Glucuronide; simvastatin dihydroxy acid form; SN-38; SN38 glucuronide; sulfate; Spermidine; Sulfinpyrazone; Sulfinpyrazone Glucuronide; Sulfinpyrazone Sulfone; Sulfinpyrazone Sulfone Glucuronide; Sitagliptin; Sitagliptin M3 (Ether Glucuronide Conjugate Of A Hydroxylated Derivative); Sitagliptin M4 (N-Carbomyl Glucuronide Conjugate); Succinate; sulfoacetate; N-(2-Methyl-3-Chlorophenyl)-Anthranilic Acid; Taurine; Troglitazone; Troglitazone Glucuronide; Thiamin; thiomethyl-sulphoxide-conjugate-acetaminophen; Thymidine; Tolfenamic Acid; Tolfenamic Acid 1A; Tolfenamic Acid 1B; Tolfenamic Acid 1X; Tolfenamic Acid 2; Tolfenamic Acid 2A; Tolfenamic Acid 3; Tolfenamic Acid 4; N-(2-Hydroxymethyl-3-Chlorophenyl)-Anthranilic Acid; N-(2-Hydroxymethyl-3-Chloro-4-Hydroxyphenyl)-Anthranilic Acid; N-(2-Formyl-3-Chlorophenyl) Anthranilic Acid; N-(2-Methyl-3- Chloro-4-Hydroxyphenyl)-Anthranilic Acid; Tolfenamic Acid M4A; N-(2-Methyl-3-Chloro-5-Hydroxyphenyl)-Anthranilic Acid; Tolfenamic Acid M5A; Tolfenamic Acid M5B; N-(2-Carboxy-3-Chlorophenyl)-Anthranilic Acid; N-(2-Methyl-3-Chloro-4-Metoxyphenyl)-Anthranilic Acid; Telmisartan; Telmisartan Glucuronide; thiomethyl-conjugate-acetaminophen; Tolcapone; Tolcapone N-Acetyl Amino Metabolite; Tolcapone N-Acetyl Amino Glucuronide; Tolcapone Amine Derivative; Tolcapone Amine Glucuronide; Tolcapone 3-Beta-D-Glucuronide; Tempol 1-O-Glucuronide And 4-O-Glucoside; Tempol 4-O-Glucoside; Tempol 4-O-Glucuronide; Tempol Hydroxylamine; L-tryptophan; thiomethyl-sulphoxide-acetaminophen-glucuronide; L-tyrosine; uracil.

Boundary reactions, extracellular space, both ways: L-valine; Xanthine; aldehydo-D-xylose; Zinc.

Genes: 748224.3.peg.1, 748224.3.peg.1084, 748224.3.peg.2, 748224.3.peg.41, 748224.3.peg.44, 748224.3.peg.55, 748224.3.peg.605, 748224.3.peg.1050, 748224.3.peg.1051, 748224.3.peg.2054, 748224.3.peg.2625, 748224.3.peg.1173, 748224.3.peg.1257, 748224.3.peg.1276, 748224.3.peg.821, 748224.3.peg.1470, 748224.3.peg.2058, 748224.3.peg.2270, 748224.3.peg.2310, 748224.3.peg.2311, 748224.3.peg.2430, 748224.3.peg.2460, 748224.3.peg.2574, 748224.3.peg.526, 748224.3.peg.2597, 748224.3.peg.2750, 748224.3.peg.905, 748224.3.peg.776, 748224.3.peg.800, 748224.3.peg.1036, 748224.3.peg.1219, 748224.3.peg.1229, 748224.3.peg.1299, 748224.3.peg.1655, 748224.3.peg.1658, 748224.3.peg.1786, 748224.3.peg.1897, 748224.3.peg.1903, 748224.3.peg.1907, 748224.3.peg.1911, 748224.3.peg.1912, 748224.3.peg.1913, 748224.3.peg.194, 748224.3.peg.1999, 748224.3.peg.2044, 748224.3.peg.2045, 748224.3.peg.2061, 748224.3.peg.2062, 748224.3.peg.2138, 748224.3.peg.2215, 748224.3.peg.2296, 748224.3.peg.2337, 748224.3.peg.2478, 748224.3.peg.2479, 748224.3.peg.2503, 748224.3.peg.2504, 748224.3.peg.2592, 748224.3.peg.264, 748224.3.peg.266, 748224.3.peg.267, 748224.3.peg.268, 748224.3.peg.269, 748224.3.peg.275, 748224.3.peg.277, 748224.3.peg.278, 748224.3.peg.279, 748224.3.peg.281, 748224.3.peg.282, 748224.3.peg.283, 748224.3.peg.284, 748224.3.peg.285, 748224.3.peg.286, 748224.3.peg.287, 748224.3.peg.288, 748224.3.peg.289, 748224.3.peg.290, 748224.3.peg.291, 748224.3.peg.292, 748224.3.peg.293, 748224.3.peg.294, 748224.3.peg.295, 748224.3.peg.296, 748224.3.peg.336, 748224.3.peg.337, 748224.3.peg.377, 748224.3.peg.385, 748224.3.peg.525, 748224.3.peg.527, 748224.3.peg.56, 748224.3.peg.61, 748224.3.peg.704, 748224.3.peg.732, 748224.3.peg.734, 748224.3.peg.79, 748224.3.peg.804, 748224.3.peg.805, 748224.3.peg.823, 748224.3.peg.842, 748224.3.peg.885, 748224.3.peg.1070, 748224.3.peg.1071, 748224.3.peg.1996, 748224.3.peg.2026, 748224.3.peg.2055, 748224.3.peg.2316, 748224.3.peg.238, 748224.3.peg.265, 748224.3.peg.2772, 748224.3.peg.57, 748224.3.peg.727, 748224.3.peg.801, 748224.3.peg.802, 748224.3.peg.803